UDP-N-acetyl-alpha-D-glucosamine biosynthesis in Pseudonocardia petroleophila

Class: Nucleotide-sugar biosynthesis. Proteins placed by automatic annotation (unreviewed entries).

Sub-pathway: UDP-N-acetyl-alpha-D-glucosamine from N-acetyl-alpha-D-glucosamine 1-phosphate
Step 1 of 1: UDP-N-acetylglucosamine diphosphorylase (EC 2.7.7.23); glucosamine-1-phosphate N-acetyltransferase (EC 2.3.1.157). Genes: glmU (H6H00_04295, A0A7G7MKB8)
  N-acetyl-alpha-D-glucosamine 1-phosphate + UTP + H(+) = UDP-N-acetyl-alpha-D-glucosamine + diphosphate [RHEA:13509]
  alpha-D-glucosamine 1-phosphate + acetyl-CoA = N-acetyl-alpha-D-glucosamine 1-phosphate + CoA + H(+) [RHEA:13725]
